Glycerol degradation via glycerol kinase pathway in Phaeobacter gallaeciensis

Class: Polyol metabolism. Proteins placed by automatic annotation (unreviewed entries).

Sub-pathway: sn-glycerol 3-phosphate from glycerol
Step 1 of 1: glycerol kinase (EC 2.7.1.30). Genes: glpK (JL2886_02499, A0A1B0ZTI2)
  glycerol + ATP = sn-glycerol 3-phosphate + ADP + H(+) [RHEA:21644]
